Tetrahydrofolylpolyglutamate biosynthesis in Colletotrichum trifolii

Class: Cofactor biosynthesis. Proteins placed by automatic annotation (unreviewed entries).

Member: tetrahydrofolate synthase (EC 6.3.2.17). Genes: met-6-1 (CTRI78_v009671, A0A4R8QUJ5), met-6-0 (CTRI78_v009672, A0A4R8R0E5)
  (6S)-5,6,7,8-tetrahydrofolyl-(gamma-L-Glu)(n) + L-glutamate + ATP = (6S)-5,6,7,8-tetrahydrofolyl-(gamma-L-Glu)(n+1) + ADP + phosphate + H(+) [RHEA:10580]
Member: dihydrofolate synthase (EC 6.3.2.12). Genes: fol3 (CTRI78_v001917, A0A4R8RSV0)
  7,8-dihydropteroate + L-glutamate + ATP = 7,8-dihydrofolate + ADP + phosphate + H(+) [RHEA:23584]
